# RNA processing > messenger ribonucleoparticle (mRNP) export > TREX-2 mRNP trafficking complex

Organism: Citrus clementina
Source: MapMan bin assignment (PLAZA 5.0)

RNA processing > messenger ribonucleoparticle (mRNP) export > TREX-2 mRNP trafficking complex > scaffold component GANP/SAC3 (3):
LOC18032279, LOC18042722, LOC18044163

RNA processing > messenger ribonucleoparticle (mRNP) export > TREX-2 mRNP trafficking complex > component PCID2/Thp1 (1):
LOC18055543

RNA processing > messenger ribonucleoparticle (mRNP) export > TREX-2 mRNP trafficking complex > centrin component CEN1/2 (1):
LOC18036708

RNA processing > messenger ribonucleoparticle (mRNP) export > TREX-2 mRNP trafficking complex > component DSS1/Sem1 (2):
Ciclev10023184m.g, LOC18050968

Identifier: 16.10.2
Parent bin: RNA processing > messenger ribonucleoparticle (mRNP) export
Child terms with annotated genes: RNA processing > messenger ribonucleoparticle (mRNP) export > TREX-2 mRNP trafficking complex > scaffold component GANP/SAC3 (3); RNA processing > messenger ribonucleoparticle (mRNP) export > TREX-2 mRNP trafficking complex > component PCID2/Thp1 (1); RNA processing > messenger ribonucleoparticle (mRNP) export > TREX-2 mRNP trafficking complex > centrin component CEN1/2 (1); RNA processing > messenger ribonucleoparticle (mRNP) export > TREX-2 mRNP trafficking complex > component DSS1/Sem1 (2)
